Myo-inositol degradation into D-glucuronate in Ooceraea biroi

Class: Polyol metabolism. Proteins placed by automatic annotation (unreviewed entries).

Sub-pathway: D-glucuronate from myo-inositol
Step 1 of 1: inositol oxygenase (EC 1.13.99.1). Genes: X777_11421 (A0A026W1N0)
  myo-inositol + O2 = D-glucuronate + H2O + H(+) [RHEA:23696]
